UTP and CTP de novo biosynthesis

Organism: Zea mays CML69
Source: MaizeGDB_E2P2_CML69 E2P2 pathway table (computationally predicted pathway/genome database)

Identifier: PWY-7176
Pathway class: Pyrimidine Ribonucleotide De Novo Biosynthesis
Linked pathways: UMP -> pyrimidine nucleobases salvage I -> UMP biosynthesis I; CTP -> pyrimidine deoxyribonucleotides de novo biosynthesis I
Evidence in the reference record: experimental

Summary (from the reference record of this pathway):
General Background Pyrimidine and purine nucleotides are found in all living organisms. They are essential components of nucleic acids, and play a crucial role in growth, development and reproduction, as well as in a large number of essential metabolic progressions such as interconversions from sugars to polysaccharides, glycoproteins and phospholipids [PMID 9576794, 12369616, 16024685, 16669783]. The de novo pyrimidine nucleotide biosynthetic pathway (see UMP biosynthesis I) converts hydrogencarbonate, L-glutamine, L-aspartate and 5-phospho-α-D-ribose 1-diphosphate (PRPP) to UMP (UMP). This pathway appears to be one of the most ancient biochemical pathways as it is evolutionary conserved in all species. UMP is subsequently converted to other pyrimidines, as described in this pathway. About This Pathway The de novo biosynthesis of pyrimidine nucleotides starts with UMP, and proceeds via UDP to UTP. CTP is only formed de novo by deamination of UTP. The first enzyme of the pathway, UMP kinase, catalyzes the phosphorylation of UMP to form UDP. The eukaryotic enzyme also catalyzes the phosphorylation of CMP to CDP, and was thus named UMP/CMP kinase [PMID 15604701]. The next enzyme in the pathway, nucleoside diphosphate kinase (NDK), catalyzes a reaction in which the terminal phosphate of a nucleoside-triphosphate is transferred to a nucleoside-diphosphate - in this case, the transfer of a phosphate from the purine ATP to the pyrimidine UDP, forming UTP. The enzyme has a broad substrate specificity, and is involved in the biosynthesis of several nucleoside-triphosphates, including formation of CTP from CDP. In the plant Arabidopsis thaliana the enzyme is encoded by a small gene family and has been demonstrated to mediate polar auxin transport [PMID 15927941] and interact with other proteins conferring stress tolerance [PMID 12506203]. Interconversion between thymidine and cytidine nucleotides is made possible by the glutamine (or ammonia)-dependent enzyme CTP synthase.

Steps:
1. ATP + UMP => ADP + UDP (EC 2.7.4.22, 2.7.4.14; RXN-12002)
   enzyme: UMP kinase, encoded by Zm00020ab084990, Zm00020ab141550, Zm00020ab260400, Zm00020ab367450
2. ATP + UDP => ADP + UTP (EC 2.7.4.6; UDPKIN-RXN)
   enzyme: nucleoside-diphosphate kinase, encoded by Zm00020ab023900, Zm00020ab082820, Zm00020ab184540, Zm00020ab302030, Zm00020ab350150, Zm00020ab416430, Zm00020ab416590
3. ATP + UTP + L-glutamine + H2O => 2 H+ + ADP + phosphate + CTP + L-glutamate (EC 6.3.4.2; CTPSYN-RXN)
   enzyme: CTP synthase (glutamine hydrolyzing), encoded by Zm00020ab138550, Zm00020ab159740, Zm00020ab163810, Zm00020ab300630, Zm00020ab348860, Zm00020ab363190, Zm00020ab364360

Genes (18): Zm00020ab084990, Zm00020ab141550, Zm00020ab260400, Zm00020ab367450, Zm00020ab023900, Zm00020ab082820, Zm00020ab184540, Zm00020ab302030, Zm00020ab350150, Zm00020ab416430, Zm00020ab416590, Zm00020ab138550, Zm00020ab159740, Zm00020ab163810, Zm00020ab300630, Zm00020ab348860, Zm00020ab363190, Zm00020ab364360
